Tetrahydrofolate interconversion in Acinetobacter tandoii DSM 14970 = CIP 107469

Class: One-carbon metabolism. Proteins placed by automatic annotation (unreviewed entries).

Member: glycine hydroxymethyltransferase (EC 2.1.2.1). Genes: glyA (I593_02391, R9AWE6)
  (6R)-5,10-methylene-5,6,7,8-tetrahydrofolate + glycine + H2O = (6S)-5,6,7,8-tetrahydrofolate + L-serine [RHEA:15481]
Member: methylenetetrahydrofolate reductase (NADH) (EC 1.5.1.54); methylenetetrahydrofolate reductase [NAD(P)H] (EC 1.5.1.20). Genes: I593_01805 (R9AXK6), I593_01194 (R9B3U9)
  (6S)-5-methyl-5,6,7,8-tetrahydrofolate + NAD(+) = (6R)-5,10-methylene-5,6,7,8-tetrahydrofolate + NADH + H(+) [RHEA:19821]
Member: methenyltetrahydrofolate cyclohydrolase (EC 3.5.4.9); methylenetetrahydrofolate dehydrogenase (NADP(+)) (EC 1.5.1.5). Genes: folD (I593_01969, R9AY14)
  (6R)-5,10-methenyltetrahydrofolate + H2O = (6R)-10-formyltetrahydrofolate + H(+) [RHEA:23700]
  (6R)-5,10-methylene-5,6,7,8-tetrahydrofolate + NADP(+) = (6R)-5,10-methenyltetrahydrofolate + NADPH [RHEA:22812]
